MapMan bin: Photosynthesis > photophosphorylation > photosystem II > repair and reassembly cycle > protease (FtsH1/5)
Species: Solanum tuberosum
Database: MapMan bin assignment (PLAZA 5.0)
Identifier: 1.1.1.4.1
Parent bin: Photosynthesis > photophosphorylation > photosystem II > repair and reassembly cycle

Genes assigned to this bin (1):
- LOC102591510 (ATP-dependent zinc metalloprotease FTSH, chloroplastic)
